AGORA2 Grimontia hollisae CIP 101886: Reactions with no subsystem
Organism: Grimontia hollisae CIP 101886
1 reaction.

1. biomass341
   0.0030965 10-Formyltetrahydrofolate + 0.0030965 2-Demethylmenaquinone 8 + 0.0030965 5-Methyltetrahydrofolate + 0.0030965 acyl carrier protein + 0.025011 Peptidoglycan polymer (n subunits) + 0.0030965 Adenosylcobalamin + 0.42793 L-alanine + 0.0030965 S-Adenosyl-L-methionine + 0.2467 L-arginine + 0.20083 L-asparagine + 0.20083 L-aspartate + 40.1102 ATP + 0.0030965 calcium(2+) + 0.0030965 Chloride + 0.010648 cardiolipin (tetraoctadecanoyl, n-C18:0) + 0.010648 cardiolipin (14-methyl-hexadecanoyl, anteiso-C17) + 0.010648 cardiolipin (15-methyl-hexadecanoyl, iso-C17) + 0.0030965 CoA + 0.0030965 Co2+ + 0.025011 core oligosaccharide lipid A + 0.084104 CTP + 0.0030965 Cu2+ + 0.076146 L-cysteine + 0.01619 dATP + 0.015852 dCTP + 0.015852 dGTP + DNA replication + 0.02504 dTDP-L-rhamnose + 0.01619 dTTP + 0.0030965 FAD + 0.0030965 Fe2+ + 0.0030965 Fe3+ + 0.21909 L-glutamine + 0.21909 L-glutamate + 0.50987 Glycine + 0.0030965 Reduced glutathione + 0.13541 GTP + 35.5403 H2O + 0.079264 L-histidine + 0.2418 L-isoleucine + 0.0030965 potassium + 0.02504 KDO(2)-lipid IV(A) with laurate + 0.37539 L-leucine + 0.28544 L-lysine + 0.1278 L-methionine + 0.0030965 magnesium + 0.0030965 Mn2+ + 0.0030965 Menaquinone 8 + 0.0030965 NAD+ + 0.0030965 NADP+ + 0.010648 phosphatidylethanolamine (dioctadecanoyl, n-C18:0) + 0.010648 Phosphatidylethanolamine (14-methyl-hexadecanoyl, anteiso-C17) + 0.010648 Phosphatidylethanolamine (15-methyl-hexadecanoyl, iso-C17) + 0.010648 Phosphatidylglycerol (dioctadecanoyl, n-C18:0) + 0.010648 Phosphatidylglycerol (14-methyl-hexadecanoyl, anteiso-C17) + 0.010648 Phosphatidylglycerol (15-methyl-hexadecanoyl, iso-C17) + 0.15452 L-phenylalanine + 0.0030965 Protoheme + 0.18435 L-proline + Protein biosynthesis + 0.0030965 Putrescine + 0.0030965 Pyridoxal 5-phosphate + 0.0030965 Ubiquinone-8 + 0.0030965 Riboflavin + RNA transcription + 0.17946 L-serine + 0.0030965 Siroheme + 0.0030965 sulfate + 0.0030965 Spermidine + 0.0030965 5,6,7,8-Tetrahydrofolate + 0.0030965 Thiamine diphosphate + 0.21107 L-threonine + 0.047202 L-tryptophan + 0.12068 L-tyrosine + 0.025011 Undecaprenyl diphosphate + 0.090832 UTP + 0.35223 L-valine + 0.0030965 Zinc -> 0.025011 Peptidoglycan polymer (n-1 subunits) + 40 ADP + 0.0030965 apoprotein + Produced biomass + 0.0030965 Cobinamide + 0.0030965 5,6-Dimethylbenzimidazole + 40 H+ + 39.9969 phosphate + 0.4846 Diphosphate  (cytoplasm)